CBLIF
Organism: Macaca mulatta

Receptors in cell-cell communication lists:
- CUBN: listed by ConnectomeDB2025; inferred from the human pair; PMID 9572993